Organism: Gossypium hirsutum
Source: MapMan bin assignment (PLAZA 5.0)

Insertase (6):
Gohir.D03G083100, Gohir.D12G237500, Gohir.D11G024800, Gohir.A02G101200, Gohir.A12G236300, Gohir.D09G043600

MapMan bin: Protein translocation > mitochondrion > inner mitochondrion membrane presequence-dependent insertion system
Identifier: 23.2.5
Parent bin: Protein translocation > mitochondrion
Child terms with annotated genes: Protein translocation > mitochondrion > inner mitochondrion membrane presequence-dependent insertion system > membrane insertase (Oxa1) (6)
